A KEGG organism pathway
Organism: Semicossyphus pulcher (California sheephead) (Eukaryotes > Animals > Fishes > other Teleostei)
Derived from the reference map by orthology, which does not show that the pathway is active here.

[Interactions and regulation (reference wiring, genes placed by orthology)]
  Key: -> activation, -| inhibition, => induced expression, =| repressed expression, --- binding, -+- dissociation, ..> indirect effect, -/- lost interaction, ... state change.
  cdh1/138612775 [CDH1] -> ctnnb1/138608347 [CTNNB1]
  ctnnb1/138608347 [CTNNB1] is linked to ctnna2/ctnna1 and arhgap10 (relation type not given)
  arhgap10 -> actb1/actb2/138609765 [ACTB_G1]
  cbl/138601368 [CBL] ubiquitinates met
  met phosphorylates gab1/138600812 [GAB1]
  gab1/138600812 [GAB1] -> pik3r1 group (pik3r1, pik3r3b, pik3r2, pik3cd, 138607241 [PIK3R1_2_3], 138609862 [PIK3R1_2_3], 138611450 [PIK3R1_2_3], 138600565 [PIK3CA_B_D]); crkl/crk/138604605 [CRK]
  pik3r1 group -> cdc42l group (cdc42l, 138589701 [CDC42], 138606272 [CDC42], 138609504 [CDC42])
  cdc42l group -> waslb/wasla
  waslb/wasla -> actr2a group (actr2a, actr3b, arpc5b, arpc4, arpc3, arpc1a, arpc1b, arpc2, 138588268 [ACTR2], 138600571 [ACTR2], 138592301 [ACTR3], 138603611 [ACTR3], 138611499 [ARPC5], 138605768 [ARPC4], 138603113 [ARPC1A_B])
  actr2a group -> actb1/actb2/138609765 [ACTB_G1]
  crkl/crk/138604605 [CRK] -> dock1
  dock1 -> rac1b/138593112 [RAC1]
  rac1b/138593112 [RAC1] -> wasf1/wasf2
  wasf1/wasf2 -> actr2a group
  src/138605336 [SRC] -> hcls1/cttn; ptk2aa/138583691 [PTK2]
  hcls1/cttn -> dnm1a group (dnm1a, dnm3a, dnm2a, 138609696 [DNM1_3], 138612252 [DNM1_3], 138594208 [DNM2])
  ptk2aa/138583691 [PTK2] -> bcar1
  fn1a/fn1b -> itga5 group (itga5, itgb1a, 138605484 [ITGA5], 138611219 [ITGB1])
  itga5 group -> ilk/138596966 [ILK]
  138597432 [ARHGEF26] -> rhogd/138593255 [RHOG]/138594570 [RHOG]
  rhogd/138593255 [RHOG]/138594570 [RHOG] -> elmo1/elmo2/elmo3
  elmo1/elmo2/elmo3 -> dock1
  rhoab group (rhoab, rhoaa, 138589621 [RHOA], 138590252 [RHOA], 138606217 [RHOA], 138606426 [RHOA]) -> actb1/actb2/138609765 [ACTB_G1]
  138588697 [VCL]/138593579 [VCL] -> actb1/actb2/138609765 [ACTB_G1]

[Genes]
  pik3cd (138589528): phosphatidylinositol 4,5-bisphosphate 3-kinase catalytic subunit delta isoform [K00922; EC 2.7.1.153]
  138600565: phosphatidylinositol 4,5-bisphosphate 3-kinase catalytic subunit alpha isoform [K00922; EC 2.7.1.153]
  dnm1a (138601760): (RefSeq) dynamin-1a isoform X1 [K01528; EC 3.6.5.5]
  dnm3a (138606902): (RefSeq) dynamin 3a isoform X1 [K01528; EC 3.6.5.5]
  138609696: dynamin-1-like [K01528; EC 3.6.5.5]
  138612252: dynamin-3-like [K01528; EC 3.6.5.5]
  ctnnb1 (138583625): catenin beta 1 [K02105]
  138608347: catenin beta 1 [K02105]
  pik3r1 (138601791): phosphoinositide-3-kinase regulatory subunit alpha/beta/delta [K02649]
  138607241: phosphoinositide-3-kinase regulatory subunit alpha/beta/delta [K02649]
  pik3r3b (138607254): phosphoinositide-3-kinase regulatory subunit alpha/beta/delta [K02649]
  138609862: phosphoinositide-3-kinase regulatory subunit alpha/beta/delta [K02649]
  pik3r2 (138611320): phosphoinositide-3-kinase regulatory subunit alpha/beta/delta [K02649]
  138611450: phosphoinositide-3-kinase regulatory subunit alpha/beta/delta [K02649]
  138593112: ras-related C3 botulinum toxin substrate 1 [K04392]
  rac1b (138603096): (RefSeq) ras-related C3 botulinum toxin substrate 1b [K04392]
  cdc42l (138583595): (RefSeq) cell division cycle 42, like [K04393]
  138589701: cell division control protein 42 homolog isoform X1 [K04393]
  138606272: cell division control protein 42 homolog isoform X1 [K04393]
  138609504: cell division control protein 42 homolog [K04393]
  crkl (138602305): C-crk adapter molecule crk [K04438]
  138604605: C-crk adapter molecule crk [K04438]
  crk (138604717): C-crk adapter molecule crk [K04438]
  138589621: rho-related GTP-binding protein RhoA-C-like [K04513]
  rhoab (138590096): (RefSeq) rho-related GTP-binding protein RhoA-B [K04513]
  rhoaa (138590184): (RefSeq) rho-related GTP-binding protein RhoA-A [K04513]
  138590252: rho-related GTP-binding protein RhoA-D [K04513]
  138606217: rho-related GTP-binding protein RhoA-D-like [K04513]
  138606426: transforming protein RhoA [K04513]
  clta (138594793): (RefSeq) clathrin light chain A isoform X1 [K04644]
  cltb (138598751): clathrin light chain B [K04645]
  138596698: clathrin heavy chain 1-like [K04646]
  cltca (138604733): (RefSeq) clathrin, heavy chain a (Hc) isoform X1 [K04646]
  cltcl1 (138609709): (RefSeq) clathrin heavy chain 1 isoform X1 [K04646]
  cbl (138596933): E3 ubiquitin-protein ligase CBL [K04707; EC 2.3.2.27]
  138601368: E3 ubiquitin-protein ligase CBL [K04707; EC 2.3.2.27]
  met (138612657): proto-oncogene tyrosine-protein kinase Met [K05099; EC 2.7.10.1]
  cdh1 (138588314): cadherin 1, type 1, E-cadherin [K05689]
  138612775: cadherin 1, type 1, E-cadherin [K05689]
  ctnna2 (138594273): catenin alpha [K05691]
  ctnna1 (138598017): catenin alpha [K05691]
  actb1 (138594238): (RefSeq) actin, cytoplasmic 1 [K05692]
  actb2 (138603993): (RefSeq) actin, cytoplasmic 2 [K05692]
  138609765: actin, non-muscle 6.2 [K05692]
  138588697: vinculin-like isoform X1 [K05700]
  138593579: vinculin [K05700]
  src (138589258): tyrosine-protein kinase Src [K05704; EC 2.7.10.2]
  138605336: tyrosine-protein kinase Src [K05704; EC 2.7.10.2]
  fn1a (138592010): (RefSeq) fibronectin 1a [K05717]
  fn1b (138594951): (RefSeq) fibronectin 1b isoform X1 [K05717]
  itgb1a (138595672): (RefSeq) integrin beta-1a isoform X1 [K05719]
  138611219: integrin beta-1-like [K05719]
  138583691: focal adhesion kinase 1 [K05725; EC 2.7.10.2]
  ptk2aa (138608559): focal adhesion kinase 1 [K05725; EC 2.7.10.2]
  bcar1 (138612882): breast cancer anti-estrogen resistance 1 [K05726]
  wasf2 (138609521): WAS protein family, member 2 [K05748]
  wasf1 (138613544): WAS protein family, member 1 [K05753]
  arpc5b (138607006): actin related protein 2/3 complex, subunit 5 [K05754]
  138611499: actin related protein 2/3 complex, subunit 5 [K05754]
  138605768: actin related protein 2/3 complex, subunit 4 [K05755]
  arpc4 (138605869): actin related protein 2/3 complex, subunit 4 [K05755]
  arpc3 (138601996): actin related protein 2/3 complex, subunit 3 [K05756]
  arpc1a (138594719): actin related protein 2/3 complex, subunit 1A/1B [K05757]
  arpc1b (138594744): actin related protein 2/3 complex, subunit 1A/1B [K05757]
  138603113: actin related protein 2/3 complex, subunit 1A/1B [K05757]
  arpc2 (138603643): actin related protein 2/3 complex, subunit 2 [K05758]
  hcls1 (138599406): cortactin [K06106]
  cttn (138606570): cortactin [K06106]
  138596966: integrin-linked kinase [K06272; EC 2.7.11.1]
  ilk (138598540): integrin-linked kinase [K06272; EC 2.7.11.1]
  cav1 (138613407): caveolin 1 [K06278]
  shc1 (138583578): SHC-transforming protein 1 [K06279]
  itga5 (138589516): (RefSeq) integrin alpha-5 [K06484]
  138605484: integrin alpha-5-like [K06484]
  138593255: rho-related GTP-binding protein RhoG-like [K07863]
  138594570: rho-related GTP-binding protein RhoG-like [K07863]
  rhogd (138597769): (RefSeq) ras homolog gene family, member Gd [K07863]
  gab1 (138594659): GRB2-associated-binding protein 1 [K09593]
  138600812: GRB2-associated-binding protein 1 [K09593]
  elmo1 (138608521): engulfment and cell motility protein 1 [K12366]
  cav4b (138589262): caveolin 2 [K12958]
  cav4a (138605713): caveolin 2 [K12958]
  138606536: caveolin 2 [K12958]
  cav2 (138612904): caveolin 2 [K12958]
  cav3 (138605982): caveolin 3 [K12959]
  dock1 (138594040): dedicator of cytokinesis protein 1 [K13708]
  mad2l2 (138589903): mitotic spindle assembly checkpoint protein MAD2B [K13728]
  arhgap10 (138594914): Rho GTPase-activating protein 10 [K13736]
  cd2ap (138585058): (RefSeq) CD2-associated protein isoform X1 [K13738]
  138597432: Rho guanine nucleotide exchange factor 26 [K13744]
  septin9b (138594272): (RefSeq) septin 9b isoform X1 [K16938]
  septin3 (138594443): (RefSeq) neuronal-specific septin-3 isoform X1 [K16938]
  septin12 (138602490): (RefSeq) uncharacterized protein septin12 isoform X1 [K16938]
  septin9a (138603167): (RefSeq) septin 9a isoform X1 [K16938]
  138597765: septin-8-A-like isoform X1 [K16939]
  septin6 (138598482): (RefSeq) septin-6 isoform X1 [K16939]
  septin8a (138603514): (RefSeq) septin-8-A isoform X1 [K16939]
  138610346: septin-2 [K16942]
  septin2 (138611188): (RefSeq) septin-2 isoform X1 [K16942]
  138588268: actin-related protein 2-B-like [K17260]
  actr2a (138594271): (RefSeq) actin-related protein 2-A [K17260]
  138600571: actin-related protein 2 [K17260]
  shc2 (138607304): SHC-transforming protein 2 [K17447]
  shc3 (138602188): SHC-transforming protein 3 [K17448]
  138593364: SHC-transforming protein 4 [K17449]
  138592301: actin-related protein 3-like [K18584]
  actr3b (138595727): (RefSeq) actin-related protein 3B isoform X1 [K18584]
  138603611: actin-related protein 3 [K18584]
  elmo2 (138605481): engulfment and cell motility protein 2 [K18985]
  elmo3 (138612755): engulfment and cell motility protein 3 [K19241]
  138594208: dynamin 2 [K23484; EC 3.6.5.5]
  dnm2a (138602938): dynamin 2 [K23484; EC 3.6.5.5]
  waslb (138599553): neural Wiskott-Aldrich syndrome protein [K23612]
  wasla (138613475): neural Wiskott-Aldrich syndrome protein [K23612]

This pathway is Bacterial invasion of epithelial cells - Semicossyphus pulcher (California sheephead).
KEGG pathway spul05100
Class: Human Diseases > Infectious disease: bacterial
